Isopentenyl diphosphate biosynthesis via DXP pathway in Thalictrum thalictroides

Class: Isoprenoid biosynthesis. Proteins placed by automatic annotation (unreviewed entries).

Sub-pathway: isopentenyl diphosphate from 1-deoxy-D-xylulose 5-phosphate
Step 1 of 6: 1-deoxy-D-xylulose-5-phosphate reductoisomerase (EC 1.1.1.267). Genes: FRX31_017351 (A0A7J6W6L9)
  2-C-methyl-D-erythritol 4-phosphate + NADP(+) = 1-deoxy-D-xylulose 5-phosphate + NADPH + H(+) [RHEA:13717]
Step 4 of 6: 2-C-methyl-D-erythritol 2,4-cyclodiphosphate synthase (EC 4.6.1.12). Genes: FRX31_009638 (A0A7J6WV44)
  4-CDP-2-C-methyl-D-erythritol 2-phosphate = 2-C-methyl-D-erythritol 2,4-cyclic diphosphate + CMP [RHEA:23864]

Not placed at a step:
Other members. Genes: FRX31_027832 (A0A7J6VE30)
